4-hydroxyphenylacetate degradation in Paraburkholderia acidisoli

Class: Aromatic compound metabolism. Proteins placed by automatic annotation (unreviewed entries).

Other members. Genes: hpaC (FAZ98_33425, A0A7Z2GRN3)
